A KEGG organism pathway
Organism: Paenibacillus rhizovicinus (Prokaryotes > Bacteria > Bacilli > Paenibacillus)
Genes are placed on KEGG's reference pathway by orthology. The organism may not use every step.

## Genes
  GZH47_29580: dihydrofolate reductase [K00287; EC 1.5.1.3]
  mmuM (GZH47_13690): homocysteine S-methyltransferase [K00547; EC 2.1.1.10]
  metH (GZH47_29440): methionine synthase [K00548; EC 2.1.1.13]
  GZH47_29575: thymidylate synthase [K00560; EC 2.1.1.45]
  GZH47_18070: serine hydroxymethyltransferase [K00600; EC 2.1.2.1]
  GZH47_20960: 5-formyltetrahydrofolate cyclo-ligase [K01934; EC 6.3.3.2]

This pathway is Folate transport and metabolism - Paenibacillus rhizovicinus.
KEGG pathway prz04981
Class: Organismal Systems > Digestive system
